Organism: Roseibium suaedae. Proteins placed by automatic annotation (unreviewed entries).

Member: fructose-bisphosphate aldolase (EC 4.1.2.13). Genes: SAMN05444272_2610 (A0A1M7IQU0)
  beta-D-fructose 1,6-bisphosphate = D-glyceraldehyde 3-phosphate + dihydroxyacetone phosphate [RHEA:14729]

Pathway: Calvin cycle (carbohydrate biosynthesis) in Roseibium suaedae.
